BLNK: predicted functional interactions
Reactome functional interaction network. Organism: Homo sapiens.

BLNK has a predicted functional interaction (classifier score) with MAP4K1 (0.91).